One subsystem of 16bestgem Fucus serratus MALE, a genome-scale metabolic model of Fucus serratus: 3 reactions and 5 genes.

- L-ornithine + 2-oxoglutarate <=> L-glutamate + L-glutamate-5-semialdehyde in the cytosol. Ornithine--oxo-glutarate aminotransferase, encoded by (F_serratus_M_contig95_20849_1) or (F_serratus_M_contig911_20542_1).
- H+ + H2O + (S)-1-pyrroline-5-carboxylate <=> L-glutamate-5-semialdehyde in the cytosol. L-glutamate 5-semialdehyde dehydratase (spontaneous), no gene assigned.
- (S)-1-pyrroline-5-carboxylate + NAD(P)H + 2 H+ => L-proline + NAD(P)+ in the cytosol. L-Proline:NAD+ 5-oxidoreductase, encoded by (F_serratus_M_contig109_821_1) or (F_serratus_M_contig374_11840_1) or (F_serratus_M_contig712_18335_1).

Genes: F_serratus_M_contig95_20849_1, F_serratus_M_contig911_20542_1, F_serratus_M_contig109_821_1, F_serratus_M_contig374_11840_1, F_serratus_M_contig712_18335_1

Subsystem: L-proline biosynthesis III